# Enzyme classification > EC_2 transferases > EC_2.3 acyltransferase

Organism: Trochodendron aralioides
Source: MapMan bin assignment (PLAZA 5.0)

Genes assigned to this bin (54):
TAR063G0006 TAR362G0191 TAR362G0215 TAR362G0377 TAR362G0952 TAR362G1205 TAR365G0136 TAR365G0752 TAR365G0770 TAR365G0792 TAR365G1017 TAR365G1058 TAR365G1243 TAR369G0804 TAR374G0040 TAR374G0140 TAR374G1470 TAR375G0121 TAR375G0201 TAR381G0084 TAR381G0435 TAR383G0066 TAR383G0117 TAR383G0600 TAR450G0001
TAR450G0003 TAR516G0002 TAR516G0009 TAR622G0320 TAR622G0415 TAR622G1047 TAR624G0415 TAR624G0500 TAR624G1199 TAR624G1229 TAR624G1323 TAR624G1341 TAR625G0079 TAR625G0877 TAR625G0932 TAR625G1129 TAR626G0709 TAR626G1268 TAR626G1475 TAR626G1542 TAR626G1576 TAR626G1949 TAR628G0216 TAR628G0372 TAR628G0508
TAR628G1117 TAR629G1194 TAR629G2427 TAR633G0297

Identifier: 50.2.3
Parent bin: Enzyme classification > EC_2 transferases
